Organism: Ananas comosus
Source: MapMan bin assignment (PLAZA 5.0)

Genes assigned to this bin (1):
- Aco018351

MapMan bin: Lipid metabolism > lipid degradation > fatty acid degradation > alternative beta-oxidation > monofunctional enoyl-CoA hydratase
Identifier: 5.7.3.3.1
Parent bin: Lipid metabolism > lipid degradation > fatty acid degradation > alternative beta-oxidation
